Siroheme biosynthesis in Chryseobacterium carnipullorum

Class: Porphyrin-containing compound metabolism. Proteins placed by automatic annotation (unreviewed entries).

Sub-pathway: sirohydrochlorin from precorrin-2
Step 1 of 1: precorrin-2 dehydrogenase (EC 1.3.1.76). Genes: EG346_05960 (A0A376EQP7)
  precorrin-2 + NAD(+) = sirohydrochlorin + NADH + 2 H(+) [RHEA:15613]
